Organism: Mus musculus (translated from human by orthology)

Regulation collected from pathway and interaction resources:
Stk38 (Serine/threonine-protein kinase 38) activates [this gene product] [SIGNOR; PMID 28322254]
Ar (Androgen receptor) regulates transcription of [this gene product] [HTRIdb; PMID 20610535]
Gli1 (Transcription activator GLI1) induces transcription of [this gene product] [TFactS; PMID 19095649]
Binding partners, no direction known: Rbpms [HuRI, SPIKE; PMID 16713569]

Target: Rbm24
Identifier: D3Z4I3
Protein name: RNA-binding protein 24